One subsystem of Gut microbiome atlas model msp_0303, a genome-scale metabolic model of unclassified Clostridiales 5 (metagenomic species pangenome msp_0303): 19 reactions.
The model file names no subsystems; reactions are grouped by the subsystem or pathway that their identifiers have in BiGG, VMH, KEGG or MetaCyc, so a group may be only a fragment of its pathway.

1. 2-Oxoglutaramate amidohydrolase, EC 3.5.1.3
   H2O + 2-Oxoglutaramate → NH3 + 2-Oxoglutarate  (cytosol)

2. L-Glutamate:NADP+ oxidoreductase (transaminating), EC 1.4.1.13
   NADPH + 2-Oxoglutarate + L-Glutamine + H+ → NADP + 2 L-Glutamate  (cytosol)

3. L-Glutamate:ammonia ligase (ADP-forming), EC 6.3.1.2
   ATP + NH3 + L-Glutamate → ADP + Phosphate + L-Glutamine + H+  (cytosol)

4. L-Glutamine amidohydrolase, EC 3.5.1.2, 3.5.1.38, 6.3.5.5
   H2O + L-Glutamine → NH3 + L-Glutamate  (cytosol)

5. L-Glutamate 1-carboxy-lyase, EC 4.1.1.15, 4.1.1.19
   L-Glutamate + H+ → CO2 + GABA  (cytosol)

6. 4-Aminobutanoate:2-oxoglutarate aminotransferase, EC 2.6.1.19
   2-Oxoglutarate + GABA ⇌ L-Glutamate + 4-Oxobutanoate  (cytosol)

7. L-Aspartate:2-oxoglutarate aminotransferase, EC 2.6.1.1
   2-Oxoglutarate + L-Aspartate ⇌ L-Glutamate + Oxaloacetate  (cytosol)

8. Succinate-semialdehyde:NAD+ oxidoreductase, EC 1.2.1.16, 1.2.1.24
   H2O + NAD + 4-Oxobutanoate → NADH + Succinate + 2 H+  (cytosol)

9. Succinate-semialdehyde:NADP+ oxidoreductase, EC 1.2.1.16
   H2O + NADP + 4-Oxobutanoate → NADPH + Succinate + 2 H+  (cytosol)

10. L-aspartate:L-glutamine amido-ligase (AMP-forming), EC 6.3.5.4
   H2O + ATP + L-Aspartate + L-Glutamine → PPi + AMP + L-Glutamate + L-Asparagine  (cytosol)

11. L-Asparagine amidohydrolase, EC 3.5.1.1, 3.5.1.38
   H2O + L-Asparagine → NH3 + L-Aspartate  (cytosol)

12. L-Aspartic acid:oxygen oxidoreductase (deaminating), EC 1.4.3.2, 1.4.3.16
   H2O + O2 + L-Aspartate → NH3 + H2O2 + Oxaloacetate  (cytosol)

13. L-Aspartate:ammonia ligase (AMP-forming), EC 6.3.1.1
   ATP + NH3 + L-Aspartate → PPi + AMP + L-Asparagine  (cytosol)

14. L-Aspartate ammonia-lyase, EC 3.5.1.38, 4.3.1.1
   L-Aspartate → NH3 + Fumarate  (cytosol)

15. L-Citrulline:L-aspartate ligase (AMP-forming), EC 6.3.4.5
   ATP + L-Aspartate + Citrulline ⇌ PPi + AMP + L-Argininosuccinate  (cytosol)

16. N-(L-Argininosuccinate) arginie-lyase, EC 4.3.2.1
   L-Argininosuccinate → L-Arginine + Fumarate  (cytosol)

17. L-Glutamine:D-fructose-6-phosphate aminotransferase (hexose, EC 2.6.1.16
   L-Glutamine + D-fructose-6-phosphate → L-Glutamate + D-Glucosamine phosphate  (cytosol)

18. L-Glutamate:NADP+ oxidoreductase (deaminating), EC 1.4.1.3, 1.4.1.4
   NADPH + NH3 + 2-Oxoglutarate + H+ → H2O + NADP + L-Glutamate  (cytosol)

19. 2-Oxosuccinamate amidohydrolase, EC 3.5.1.3
   H2O + 2-Oxosuccinamate → NH3 + Oxaloacetate  (cytosol)

Subsystem: Alanine, aspartate and glutamate metabolism